Pathway: Pyruvate metabolism - Sphingomonas aerolata
KEGG pathway saer00620
Organism: Sphingomonas aerolata (Prokaryotes > Bacteria > Alphaproteobacteria > Sphingomonas)
The steps and any description are KEGG's general ones. This genome's genes are matched to them by orthology.
Class: Metabolism > Carbohydrate metabolism

[Pyruvate oxidation, pyruvate => acetyl-CoA (module M00307, complete in this genome)]
1. Pyruvate + Thiamin diphosphate => 2-(alpha-Hydroxyethyl)thiamine diphosphate. Pyruvate + Thiamin diphosphate <=> 2-(alpha-Hydroxyethyl)thiamine diphosphate + CO2 (R00014, EC 1.2.4.1). Catalysed by pyruvate dehydrogenase E1 component subunit alpha: pdhA (NEF64_11970); pyruvate dehydrogenase E1 component subunit beta: NEF64_11965.
2. 2-(alpha-Hydroxyethyl)thiamine diphosphate + Enzyme N6-(lipoyl)lysine <=> [Dihydrolipoyllysine-residue acetyltransferase] S-acetyldihydrolipoyllysine + Thiamin diphosphate (R03270, EC 1.2.4.1). Catalysed by pyruvate dehydrogenase E1 component subunit alpha: pdhA; pyruvate dehydrogenase E1 component subunit beta: NEF64_11965.
3. [Dihydrolipoyllysine-residue acetyltransferase] S-acetyldihydrolipoyllysine <=> Acetyl-CoA + Enzyme N6-(dihydrolipoyl)lysine. Acetyl-CoA + Enzyme N6-(dihydrolipoyl)lysine <=> CoA + [Dihydrolipoyllysine-residue acetyltransferase] S-acetyldihydrolipoyllysine (R02569, EC 2.3.1.12). Catalysed by pyruvate dehydrogenase E2 component (dihydrolipoyllysine-residue acetyltransferase): NEF64_05350.
- Alternative to steps 1-3: Pyruvate => Acetyl-CoA. Pyruvate + CoA + NAD+ <=> Acetyl-CoA + CO2 + NADH + H+ (R00209, EC 1.2.1.104). Catalysed by pyruvate dehydrogenase E1 component subunit alpha: pdhA; pyruvate dehydrogenase E1 component subunit beta: NEF64_11965; dihydrolipoyl dehydrogenase: lpdA (NEF64_05365), NEF64_11295, lpdA (NEF64_15630); pyruvate dehydrogenase E2 component (dihydrolipoyllysine-residue acetyltransferase): NEF64_05350.
4. Enzyme N6-(dihydrolipoyl)lysine <=> Enzyme N6-(lipoyl)lysine. Enzyme N6-(dihydrolipoyl)lysine + NAD+ <=> Enzyme N6-(lipoyl)lysine + NADH + H+ (R07618, EC 1.8.1.4). Catalysed by dihydrolipoyl dehydrogenase: lpdA, NEF64_11295.

[CAM (Crassulacean acid metabolism), dark (module M00168, complete in this genome)]
1. Phosphoenolpyruvate + CO2 => Oxaloacetate. Orthophosphate + Oxaloacetate <=> H2O + Phosphoenolpyruvate + CO2 (R00345, EC 4.1.1.31). Catalysed by phosphoenolpyruvate carboxylase: ppc (NEF64_00125).
2. Oxaloacetate <=> (S)-Malate. (S)-Malate + NAD+ <=> Oxaloacetate + NADH + H+ (R00342, EC 1.1.1.37). Catalysed by malate dehydrogenase: mdh (NEF64_15655), NEF64_18420.

[CAM (Crassulacean acid metabolism), light (module M00169, complete in this genome)]
1. (S)-Malate <=> Pyruvate + CO2. (S)-Malate + NADP+ <=> Pyruvate + CO2 + NADPH + H+ (R00216, EC 1.1.1.40). Catalysed by malate dehydrogenase (oxaloacetate-decarboxylating)(NADP+): NEF64_02660.
2. Pyruvate <=> Phosphoenolpyruvate. ATP + Pyruvate + Orthophosphate <=> AMP + Phosphoenolpyruvate + Diphosphate (R00206, EC 2.7.9.1). Catalysed by pyruvate, orthophosphate dikinase: ppdK (NEF64_05075).

[Further reactions]
- Acetyl phosphate <=> Acetate. ATP + Acetate <=> ADP + Acetyl phosphate (R00315, EC 2.7.2.1). Catalysed by acetate kinase: NEF64_07230.
- Phosphoenolpyruvate => Pyruvate. ATP + Pyruvate <=> ADP + Phosphoenolpyruvate (R00200, EC 2.7.1.40). Catalysed by pyruvate kinase: pyk (NEF64_17805).
- Acetate <=> Acetyl adenylate. ATP + Acetate <=> Diphosphate + Acetyl adenylate (R00316, EC 6.2.1.1). Catalysed by acetyl-CoA synthetase: acs (NEF64_11550).
- Acetyl adenylate <=> Acetyl-CoA. Acetyl adenylate + CoA <=> AMP + Acetyl-CoA (R00236, EC 6.2.1.1). Catalysed by acetyl-CoA synthetase: acs.
- Acetyl-CoA => Acetoacetyl-CoA. 2 Acetyl-CoA <=> CoA + Acetoacetyl-CoA (R00238, EC 2.3.1.16, 2.3.1.9). Catalysed by acetyl-CoA C-acetyltransferase: NEF64_11185, NEF64_15390, NEF64_15415, NEF64_16265.
- Acetyl-CoA => (S)-Malate. (S)-Malate + CoA <=> Acetyl-CoA + H2O + Glyoxylate (R00472, EC 2.3.3.9). Catalysed by malate synthase: NEF64_11450.
- Pyruvate => Acetate. Pyruvate + Ubiquinone + H2O <=> Acetate + Ubiquinol + CO2 (R03145, EC 1.2.5.1). Catalysed by pyruvate dehydrogenase (quinone): poxB (NEF64_11535).
- Acetyl-CoA => Malonyl-CoA. ATP + Acetyl-CoA + HCO3- <=> ADP + Orthophosphate + Malonyl-CoA (R00742, EC 6.4.1.2). Catalysed by acetyl-CoA carboxylase, biotin carboxylase subunit: accC (NEF64_05605); acetyl-CoA carboxylase carboxyl transferase subunit alpha: NEF64_06050; acetyl-CoA carboxylase carboxyl transferase subunit beta: accD (NEF64_13210); acetyl-CoA carboxylase biotin carboxyl carrier protein: accB (NEF64_05610).
- Acetyl-CoA => alpha-Isopropylmalate. alpha-Isopropylmalate + CoA <=> Acetyl-CoA + 3-Methyl-2-oxobutanoic acid + H2O (R01213, EC 2.3.3.13). Catalysed by 2-isopropylmalate synthase: leuA (NEF64_14350).
- (R)-Lactate => Pyruvate. (R)-Lactate + 2 Ferricytochrome c <=> Pyruvate + 2 Ferrocytochrome c + 2 H+ (R00197, EC 1.1.2.4). Catalysed by D-lactate dehydrogenase (cytochrome): NEF64_09045.
- Oxaloacetate <=> Phosphoenolpyruvate. ATP + Oxaloacetate <=> ADP + Phosphoenolpyruvate + CO2 (R00341, EC 4.1.1.49). Catalysed by phosphoenolpyruvate carboxykinase (ATP): NEF64_10100.
- Phosphoenolpyruvate => Pyruvate. Nucleoside triphosphate + Pyruvate <=> NDP + Phosphoenolpyruvate (R02320, EC 2.7.1.40). Catalysed by pyruvate kinase: pyk.
- (S)-Malate <=> Fumarate. (S)-Malate <=> Fumarate + H2O (R01082, EC 4.2.1.2). Catalysed by fumarate hydratase, class I: NEF64_15130; fumarate hydratase, class II: fumC (NEF64_18085).
- (S)-Malate <=> Oxaloacetate. (S)-Malate + FAD <=> Oxaloacetate + FADH2 (R01257, EC 1.1.5.4). Catalysed by malate dehydrogenase (quinone): mqo (NEF64_04060).
- (S)-Lactate => Pyruvate. (S)-Lactate + 2 Ferricytochrome c <=> Pyruvate + 2 Ferrocytochrome c + 2 H+ (R00196, EC 1.1.2.3). Catalysed by L-lactate dehydrogenase (cytochrome): NEF64_09020, lldD (NEF64_09645).
- (S)-Lactate => Acetate. (S)-Lactate + Oxygen <=> Acetate + CO2 + H2O (R00319, EC 1.13.12.4). Catalysed by lactate 2-monooxygenase: NEF64_17855.
- Ethanol <=> Acetaldehyde. Ethanol + NADP+ <=> Acetaldehyde + NADPH + H+ (R00746, EC 1.1.1.2). Catalysed by alcohol dehydrogenase (NADP+): NEF64_05040.
- Acetaldehyde <=> Acetate. Acetaldehyde + NAD+ + H2O <=> Acetate + NADH + H+ (R00710, EC 1.2.1.3). Catalysed by aldehyde dehydrogenase (NAD+): NEF64_05580.
- Ethanol <=> Acetaldehyde. Ethanol + NAD+ <=> Acetaldehyde + NADH + H+ (R00754, EC 1.1.1.1). Catalysed by S-(hydroxymethyl)glutathione dehydrogenase / alcohol dehydrogenase: NEF64_06150, NEF64_14385.
- (R)-S-Lactoylglutathione => (R)-Lactate. (R)-S-Lactoylglutathione + H2O <=> Glutathione + (R)-Lactate (R01736, EC 3.1.2.6). Catalysed by hydroxyacylglutathione hydrolase: NEF64_02020, gloB (NEF64_16300).
- (R)-S-Lactoylglutathione <=> Methylglyoxal. (R)-S-Lactoylglutathione <=> Glutathione + Methylglyoxal (R02530, EC 4.4.1.5). Catalysed by lactoylglutathione lyase: NEF64_16565.

[Compounds on the reference map, across all species]
Pyruvate; Acetyl-CoA; Acetate; Oxaloacetate; Succinate; Formate; Thiamin diphosphate; Phosphoenolpyruvate; Malonyl-CoA; Acetaldehyde; Fumarate; (S)-Malate; (S)-Lactate; Acetyl phosphate; (R)-Lactate; Acetoacetyl-CoA; (S)-Lactaldehyde; Ethanol; Methylglyoxal; (R)-Lactaldehyde; (R)-2-Hydroxybutane-1,2,4-tricarboxylate; (R)-2-Ethylmalate; alpha-Isopropylmalate; Acetylenedicarboxylate; (R)-S-Lactoylglutathione; 2-Hydroxyethylenedicarboxylate; 2-(alpha-Hydroxyethyl)thiamine diphosphate; Acetyl adenylate; 2-Propylmalate; Enzyme N6-(lipoyl)lysine; Enzyme N6-(dihydrolipoyl)lysine; [Dihydrolipoyllysine-residue acetyltransferase] S-acetyldihydrolipoyllysine

[Modules complete in this genome]
- CAM (Crassulacean acid metabolism), dark (M00168)
- Pyruvate oxidation, pyruvate => acetyl-CoA (M00307)
- CAM (Crassulacean acid metabolism), light (M00169)

[Related pathways]
- Glycolysis / Gluconeogenesis; Citrate cycle (TCA cycle); Fatty acid biosynthesis; Alanine, aspartate and glutamate metabolism; Glycine, serine and threonine metabolism; Valine, leucine and isoleucine biosynthesis; Lysine biosynthesis; Glyoxylate and dicarboxylate metabolism; Propanoate metabolism; Butanoate metabolism; Nicotinate and nicotinamide metabolism
